MapMan bin: Cell wall organisation > cellulose > cellulose-hemicellulose network assembly
Species: Dioscorea dumetorum
Database: MapMan bin assignment (PLAZA 5.0)
Identifier: 21.1.2
Parent bin: Cell wall organisation > cellulose
Child terms with annotated genes: Cell wall organisation > cellulose > cellulose-hemicellulose network assembly > regulatory protein (CTL) (2); Cell wall organisation > cellulose > cellulose-hemicellulose network assembly > regulatory protein (COB) (19); Cell wall organisation > cellulose > cellulose-hemicellulose network assembly > regulatory protein (KOBITO) (2)

Cell wall organisation > cellulose > cellulose-hemicellulose network assembly > regulatory protein (CTL) (2):
DDU532G0002, DDU565G0018

Cell wall organisation > cellulose > cellulose-hemicellulose network assembly > regulatory protein (COB) (19):
- DDU049G0094
- DDU252G0019
- DDU411G0021
- DDU413G0022
- DDU509G0069
- DDU524G0133
- DDU526G0033
- DDU613G0182
- DDU677G0001
- DDU689G0327
- DDU693G0258
- DDU776G0039
- DDU791G0016
- DDU791G0030
- DDU801G0038
- DDU801G0212
- DDU851G0010
- DDU855G0016
- DDU886G0018

Cell wall organisation > cellulose > cellulose-hemicellulose network assembly > regulatory protein (KOBITO) (2):
DDU824G0010, DDU879G0229
